Protein export - Methylovulum psychrotolerans
KEGG pathway mpsy03060
Organism: Methylovulum psychrotolerans (Prokaryotes > Bacteria > other Gammaproteobacteria > Methylovulum)
Derived from the reference map by orthology, which does not show that the pathway is active here.
Class: Genetic Information Processing > Folding, sorting and degradation

The protein export is the active transport of proteins from the cytoplasm to the exterior of the cell, or to the periplasmic compartment in Gram-negative bacteria. The sec dependent pathway is the general protein export system that transports newly synthesized proteins into or across the cell membrane. The translocation channel is formed from a conserved trimeric membrane protein complex, called the Sec61/SecY complex. The twin-arginine translocation (Tat) pathway is another protein transport system that transports folded proteins in bacteria, archaea, and chloroplasts. Many Tat systems comprise three functionally different membrane proteins, TatA, TatB, and TatC, but TatA and TatE seem to have overlapping functions, with TatA having by far the more important role.

Genes:
* CEK71_05125: preprotein translocase subunit SecY [K03076]
* secE (CEK71_05290): preprotein translocase subunit SecE [K03073]
* CEK71_14390: preprotein translocase subunit SecG [K03075]
* secD (CEK71_09640): protein translocase subunit SecD [K03072]
* secF (CEK71_09635): protein translocase subunit SecF [K03074]
* yajC (CEK71_09645): preprotein translocase subunit YajC [K03210]
* CEK71_04475: membrane protein insertase YidC [K03217]
* CEK71_08850: preprotein translocase subunit SecA [K03070; EC 7.4.2.8]
* CEK71_06615: protein-export chaperone SecB [K03071]
* CEK71_06755: signal recognition particle protein [K03106; EC 3.6.5.4]
* ffs (CEK71_09225): signal recognition particle sRNA small type [K01983]
* CEK71_00035: signal recognition particle-docking protein FtsY [K03110]
* arsA (CEK71_03375): arsenical pump-driving ATPase [K01551; EC 7.3.2.7, 7.3.-.-]
* CEK71_06870: twin-arginine translocase subunit TatA [K03116]
* tatB (CEK71_06865): twin-arginine translocase subunit TatB [K03117]
* tatC (CEK71_06860): twin-arginine translocase subunit TatC [K03118]
* lepB (CEK71_00295): signal peptidase I [K03100; EC 3.4.21.89]
* lepB (CEK71_17680): signal peptidase I [K03100; EC 3.4.21.89]
* CEK71_05430: signal peptidase II [K03101; EC 3.4.23.36]
